Gut microbiome atlas model msp_1648: Nicotinate and nicotinamide metabolism
Organism: Peptoniphilus senegalensis (metagenomic species pangenome msp_1648)
13 reactions.
The model file names no subsystems; reactions are grouped by the subsystem or pathway that their identifiers have in BiGG, VMH, KEGG or MetaCyc, so a group may be only a fragment of its pathway.

1. ATP:NAD+ 2'-phosphotransferase (rxn00077), EC 2.7.1.23
   ATP + NAD -> NADP + ADP  (cytosol)

2. ATP:nicotinamide-nucleotide adenylyltransferase (rxn00105), EC 2.7.7.1, 2.7.7.18
   ATP + Nicotinamide ribonucleotide <-> NAD + PPi  (cytosol)

3. Nicotinamide-D-ribonucleotide amidohydrolase (rxn01669), EC 3.5.1.42
   H2O + Nicotinamide ribonucleotide -> NH3 + Nicotinate ribonucleotide  (cytosol)

4. Nicotinate D-ribonucleotide:pyrophosphate phosphoribosyltransferase (rxn01265), EC 2.4.2.11
   PPi + Nicotinate ribonucleotide <-> H+ + PRPP + Niacin  (cytosol)

5. Nicotinate D-ribonucleoside:orthophosphate ribosyltransferase (rxn01647), EC 2.4.2.1
   Phosphate + Nicotinate D-ribonucleoside <-> Niacin + Ribose 1-phosphate  (cytosol)

6. N-Ribosylnicotinamide:orthophosphate ribosyltransferase (rxn01646), EC 2.4.2.1
   Phosphate + N-Ribosylnicotinamide <-> Nicotinamide + Ribose 1-phosphate  (cytosol)

7. Nicotinamide amidohydrolase (rxn00938), EC 3.5.1.19
   H2O + Nicotinamide -> NH3 + Niacin  (cytosol)

8. ATP:nicotinamide-nucleotide adenylyltransferase (rxn02155), EC 2.7.7.1, 2.7.7.18
   ATP + Nicotinate ribonucleotide <-> PPi + Deamido-NAD  (cytosol)

9. Deamino-NAD+:ammonia ligase (AMP-forming) (rxn00138), EC 6.3.1.5
   ATP + NH3 + Deamido-NAD -> NAD + PPi + AMP  (cytosol)

10. Nicotinate D-ribonucleotide phosphohydrolase (rxn02400), EC 3.1.3.5
   H2O + Nicotinate ribonucleotide -> Phosphate + H+ + Nicotinate D-ribonucleoside  (cytosol)

11. Nicotinamide ribonucleotide phosphohydrolase (rxn01670), EC 3.1.3.5
   H2O + Nicotinamide ribonucleotide -> Phosphate + H+ + N-Ribosylnicotinamide  (cytosol)

12. N-Ribosylnicotinamide ribohydrolase (rxn00942), EC 3.2.2.1
   H2O + N-Ribosylnicotinamide -> H+ + D-Ribose + Nicotinamide  (cytosol)

13. 2,3-Dimethylmalate hydro-lyase (rxn02202), EC 4.2.1.85
   2,3-Dimethylmalate <-> H2O + Dimethylmaleic acid  (cytosol)